A KEGG organism pathway
Organism: Manduca sexta (tobacco hornworm) (Eukaryotes > Animals > Insects > Lepidoptera)
Projected from a reference pathway through KEGG orthologs, so not all of it need apply to this organism.

Reactions
  Lc3Cer => Lc4Cer. UDP-D-galactose + Lc3Cer <=> UDP + Lc4Cer (R06006, EC 2.4.1.86). Catalysed by beta-1,3-galactosyltransferase 5: 115456043.
  Paragloboside => nLc5Cer. UDP-N-acetyl-D-glucosamine + Paragloboside <=> UDP + nLc5Cer (R05975, EC 2.4.1.149). Catalysed by beta-1,3-N-acetylglucosaminyltransferase 3: 115456046.
  nLc6Cer => nLc7Cer. UDP-N-acetyl-D-glucosamine + nLc6Cer <=> UDP + nLc7Cer (R05974, EC 2.4.1.149). Catalysed by beta-1,3-N-acetylglucosaminyltransferase 3: 115456046.
  Paragloboside => IV4Gala-nLc4-Cer. UDP-D-galactose + Paragloboside <=> UDP + IV4Gala-nLc4-Cer (R11375, EC 2.4.1.228). Catalysed by lactosylceramide 4-alpha-galactosyltransferase: 115448675.

Name of this pathway: Glycosphingolipid biosynthesis - lacto and neolacto series - Manduca sexta (tobacco hornworm)
KEGG pathway msex00601
Class: Metabolism > Glycan biosynthesis and metabolism
